Organism: Streptococcus equinus ATCC 700338. Proteins placed by automatic annotation (unreviewed entries).

Sub-pathway: glycine from L-serine
Step 1 of 1: glycine hydroxymethyltransferase (EC 2.1.2.1). Genes: glyA (HMPREF9319_0894, E0PDH1)
  (6R)-5,10-methylene-5,6,7,8-tetrahydrofolate + glycine + H2O = (6S)-5,6,7,8-tetrahydrofolate + L-serine [RHEA:15481]

Pathway: glycine biosynthesis (amino-acid biosynthesis) in Streptococcus equinus ATCC 700338.
